Sulfur metabolism in Microcaecilia unicolor

Class: Energy metabolism. Proteins placed by automatic annotation (unreviewed entries).

Member: sulfite oxidase (EC 1.8.3.1). Genes: SUOX (A0A6P7XAJ1)
  sulfite + O2 + H2O = sulfate + H2O2 [RHEA:24600]
